L-isoleucine biosynthesis in Campylobacter ureolyticus ACS-301-V-Sch3b

Class: Amino-acid biosynthesis. Proteins placed by automatic annotation (unreviewed entries).

Sub-pathway: 2-oxobutanoate from L-threonine
Step 1 of 1: L-serine ammonia-lyase (EC 4.3.1.17). Genes: HMPREF9309_01205 (S3YHN6)
  L-serine = pyruvate + NH4(+) [RHEA:19169]

Sub-pathway: L-isoleucine from 2-oxobutanoate
Step 1 of 4: acetolactate synthase (EC 2.2.1.6). Genes: HMPREF9309_01231 (S3XD16), HMPREF9309_01230 (S3YHS2)
  2 pyruvate + H(+) = (2S)-2-acetolactate + CO2 [RHEA:25249]
Step 2 of 4: ketol-acid reductoisomerase (NADP(+)) (EC 1.1.1.86); ketol-acid reductoisomerase [NAD(P)(+)] (EC 1.1.1.383). Genes: ilvC (HMPREF9309_01188, S3XRD3)
  (2R)-2,3-dihydroxy-3-methylbutanoate + NADP(+) = (2S)-2-acetolactate + NADPH + H(+) [RHEA:22068]
  (2R,3R)-2,3-dihydroxy-3-methylpentanoate + NADP(+) = (S)-2-ethyl-2-hydroxy-3-oxobutanoate + NADPH + H(+) [RHEA:13493]
Step 3 of 4: dihydroxy-acid dehydratase (EC 4.2.1.9). Genes: ilvD (HMPREF9309_00456, S3XG17)
  (2R)-2,3-dihydroxy-3-methylbutanoate = 3-methyl-2-oxobutanoate + H2O [RHEA:24809]
  (2R,3R)-2,3-dihydroxy-3-methylpentanoate = (S)-3-methyl-2-oxopentanoate + H2O [RHEA:27694]
Step 4 of 4: branched-chain-amino-acid transaminase (EC 2.6.1.42). Genes: ilvE (HMPREF9309_00372, S3XKZ4)
  L-isoleucine + 2-oxoglutarate = (S)-3-methyl-2-oxopentanoate + L-glutamate [RHEA:24801]
  L-valine + 2-oxoglutarate = 3-methyl-2-oxobutanoate + L-glutamate [RHEA:24813]
  L-leucine + 2-oxoglutarate = 4-methyl-2-oxopentanoate + L-glutamate [RHEA:18321]
